AGORA2 Collinsella aerofaciens ERR2221153: Galactose metabolism
Organism: Collinsella aerofaciens ERR2221153
9 reactions and 11 genes.

1. 6-phospho-beta-galactosidase, EC 3.2.1.85
   Water + Lactose 6-phosphate <=> 6-Phospho-D-galactose + D-glucose  (cytosol)

2. 6-phospho-beta-galactosidase, EC 3.2.1.85
   Water + Lactose 6-phosphate <=> 6-Phospho-D-galactose + beta D-glucose  (cytosol)
   Genes: ERR2221153.contigs.RAST.CDS.1859 or ERR2221153.contigs.RAST.CDS.1856

3. galactose-6-phosphate isomerase, EC 5.3.1.26
   6-Phospho-D-galactose <=> D-Tagatose 6-phosphate  (cytosol)
   Genes: ERR2221153.contigs.RAST.CDS.1851 or ERR2221153.contigs.RAST.CDS.1850

4. Galactokinase, EC 2.7.1.6
   ATP + D-Galactose => ADP + D-galactopyranose 1-phosphate + proton  (cytosol)
   Genes: ERR2221153.contigs.RAST.CDS.1845

5. Galactose-1-Phosphate Uridylyltransferase, EC 2.7.7.10, 2.7.7.64
   D-galactopyranose 1-phosphate + proton + UTP <=> Diphosphate + UDP-D-galactose(2-)  (cytosol)
   Genes: ERR2221153.contigs.RAST.CDS.478 or ERR2221153.contigs.RAST.CDS.1846

6. UDPglucose 4-Epimerase, EC 5.1.3.2
   UDPglucose <=> UDP-D-galactose(2-)  (cytosol)
   Genes: ERR2221153.contigs.RAST.CDS.103 or ERR2221153.contigs.RAST.CDS.1429

7. UDPglucose-Hexose-1-Phosphate Uridylyltransferase, EC 2.7.7.12
   D-galactopyranose 1-phosphate + UDPglucose <=> D-Glucose 1-phosphate + UDP-D-galactose(2-)  (cytosol)

8. UTP-Glucose-1-Phosphate Uridylyltransferase, EC 2.7.7.9
   D-Glucose 1-phosphate + proton + UTP <=> Diphosphate + UDPglucose  (cytosol)
   Genes: ERR2221153.contigs.RAST.CDS.932

9. Tagatose-bisphosphate aldolase, EC 4.1.2.40
   D-Tagatose 1,6-biphosphate <=> Dihydroxyacetone phosphate + Glyceraldehyde 3-phosphate  (cytosol)
   Genes: ERR2221153.contigs.RAST.CDS.1840

Genes: ERR2221153.contigs.RAST.CDS.1859, ERR2221153.contigs.RAST.CDS.1856, ERR2221153.contigs.RAST.CDS.1851, ERR2221153.contigs.RAST.CDS.1850, ERR2221153.contigs.RAST.CDS.1845, ERR2221153.contigs.RAST.CDS.478, ERR2221153.contigs.RAST.CDS.1846, ERR2221153.contigs.RAST.CDS.932, ERR2221153.contigs.RAST.CDS.1840, ERR2221153.contigs.RAST.CDS.103, ERR2221153.contigs.RAST.CDS.1429